One subsystem of AGORA2 Proteus vulgaris CSUR P1867, a genome-scale metabolic model of Proteus vulgaris CSUR P1867, version 2.01: 10 reactions and 14 genes.
Reactions are grouped by the subsystem they have in other AGORA2 strains.

1. 3-deoxy-D-arabino-heptulosonate 7-phosphate synthetase, EC 4.1.2.15
   D-Erythrose 4-phosphate + H2O + Phosphoenolpyruvate → 2-Dehydro-3-deoxy-D-arabino-heptonate 7-phosphate + phosphate  (cytoplasm)
   Genes: unknown gene and (Proteus_vulgaris_CSUR_P1867__.RAST.CDS.1387 or Proteus_vulgaris_CSUR_P1867__.RAST.CDS.559 or Proteus_vulgaris_CSUR_P1867__.RAST.CDS.92) and unknown gene

2. 3-dehydroquinate synthase, EC 4.2.3.4
   2-Dehydro-3-deoxy-D-arabino-heptonate 7-phosphate → 3-Dehydroquinate + phosphate  (cytoplasm)
   Genes: Proteus_vulgaris_CSUR_P1867__.RAST.CDS.3309

3. 3-dehydroquinate dehydratase, irreversible, EC 4.2.1.10
   3-Dehydroquinate → 3-Dehydroshikimate + H2O  (cytoplasm)
   Genes: Proteus_vulgaris_CSUR_P1867__.RAST.CDS.1804

4. shikimate dehydrogenase, EC 1.1.1.25
   3-Dehydroshikimate + H+ + NADPH ⇌ NADP+ + Shikimate  (cytoplasm)
   Genes: Proteus_vulgaris_CSUR_P1867__.RAST.CDS.668

5. shikimate kinase, EC 2.7.1.71
   ATP + Shikimate → ADP + H+ + Shikimate 5-phosphate  (cytoplasm)
   Genes: Proteus_vulgaris_CSUR_P1867__.RAST.CDS.3308 or Proteus_vulgaris_CSUR_P1867__.RAST.CDS.1404

6. 3-phosphoshikimate 1-carboxyvinyltransferase, EC 2.5.1.19
   Phosphoenolpyruvate + Shikimate 5-phosphate ⇌ 5-O-(1-Carboxyvinyl)-3-phosphoshikimate + phosphate  (cytoplasm)
   Genes: Proteus_vulgaris_CSUR_P1867__.RAST.CDS.421

7. chorismate synthase, EC 4.2.3.5
   5-O-(1-Carboxyvinyl)-3-phosphoshikimate → chorismate + phosphate  (cytoplasm)
   Genes: Proteus_vulgaris_CSUR_P1867__.RAST.CDS.992

8. L-arogenate:2-oxoglutarate aminotransferase, EC 2.6.1.57
   L-Arogenate + Oxaloacetate ⇌ L-aspartate + Prephenate  (cytoplasm)
   Genes: Proteus_vulgaris_CSUR_P1867__.RAST.CDS.3496 or Proteus_vulgaris_CSUR_P1867__.RAST.CDS.2184

9. prephenate dehydratase, EC 4.2.1.51
   H+ + Prephenate → CO2 + H2O + keto-phenylpyruvate  (cytoplasm)
   Genes: Proteus_vulgaris_CSUR_P1867__.RAST.CDS.1384

10. Phenylalanine Transaminase, EC 2.6.1.1, 2.6.1.42, 2.6.1.5, 2.6.1.57, 2.6.1.58, 2.6.1.9
   2-Oxoglutarate + L-phenylalanine ⇌ L-glutamate + keto-phenylpyruvate  (cytoplasm)
   Genes: Proteus_vulgaris_CSUR_P1867__.RAST.CDS.3496 or (Proteus_vulgaris_CSUR_P1867__.RAST.CDS.475 and unknown gene) or Proteus_vulgaris_CSUR_P1867__.RAST.CDS.2184

Subsystem: Phenylalanine metabolism